A KEGG organism pathway
Organism: Dickeya ananatis (Prokaryotes > Bacteria > Enterobacteria > Dickeya)
Genes are placed on KEGG's reference pathway by orthology. The organism may not use every step.
Only part of this genome's gene assignments is listed here.

[Reaction sequence 1 (genes listed for only part of it)]
Step 1: L-Aspartate => Iminoaspartate. Reaction R00481 or R07410 or R07407.
Step 2: Iminoaspartate => Quinolinate. Quinolinate + 2 H2O + Orthophosphate <=> Iminoaspartate + Glycerone phosphate (R04292, EC 2.5.1.72). Catalysed by quinolinate synthase: nadA (V6C41_14305).
Step 3: Quinolinate => Nicotinate D-ribonucleotide. Nicotinate D-ribonucleotide + Diphosphate + CO2 <=> Quinolinate + 5-Phospho-alpha-D-ribose 1-diphosphate (R03348, EC 2.4.2.19). Catalysed by nicotinate-nucleotide pyrophosphorylase (carboxylating): nadC (V6C41_04545).
Step 4: Nicotinate D-ribonucleotide <=> Deamino-NAD+. ATP + Nicotinate D-ribonucleotide <=> Diphosphate + Deamino-NAD+ (R03005, EC 2.7.7.1, 2.7.7.18). Catalysed by nicotinate-nucleotide adenylyltransferase: nadD (V6C41_13945); HTH-type transcriptional regulator, transcriptional repressor of NAD biosynthesis genes: nadR (V6C41_10710).
Step 5: Deamino-NAD+ => NAD+. ATP + Deamino-NAD+ + Ammonia <=> AMP + Diphosphate + NAD+ (R00189, EC 6.3.1.5). Catalysed by NAD+ synthase: nadE (V6C41_19220).

[Further reactions]
* Succinate semialdehyde => Succinate. Succinate semialdehyde + NAD+ + H2O <=> Succinate + NADH + H+ (R00713, EC 1.2.1.16). Catalysed by succinate-semialdehyde dehydrogenase / glutarate-semialdehyde dehydrogenase: V6C41_19705, V6C41_19795.
* Succinate semialdehyde => Succinate. Succinate semialdehyde + NADP+ + H2O <=> Succinate + NADPH + H+ (R00714, EC 1.2.1.16, 1.2.1.79). Catalysed by succinate-semialdehyde dehydrogenase / glutarate-semialdehyde dehydrogenase: V6C41_19705, V6C41_19795.
* Nicotinate D-ribonucleotide <=> Nicotinate. Nicotinate D-ribonucleotide + Diphosphate + ADP + Orthophosphate <=> Nicotinate + 5-Phospho-alpha-D-ribose 1-diphosphate + ATP + H2O + H+ (R01724, EC 6.3.4.21). Catalysed by nicotinate phosphoribosyltransferase: pncB (V6C41_20790).
* Nicotinate D-ribonucleotide => Nicotinate D-ribonucleoside. Nicotinate D-ribonucleotide + H2O <=> Nicotinate D-ribonucleoside + Orthophosphate (R03346, EC 3.1.3.5). Catalysed by 5'-nucleotidase / UDP-sugar diphosphatase: ushA (V6C41_13585).
* Nicotinate D-ribonucleoside <=> Nicotinate. Nicotinate D-ribonucleoside + Orthophosphate <=> Nicotinate + alpha-D-Ribose 1-phosphate + H+ (R02295, EC 2.4.2.1). Catalysed by purine-nucleoside phosphorylase: deoD (V6C41_11385).
* Deamino-NAD+ => Nicotinate D-ribonucleotide. Deamino-NAD+ + H2O <=> AMP + Nicotinate D-ribonucleotide (R03004, EC 3.6.1.9). Catalysed by nucleoside triphosphate diphosphatase: mazG (V6C41_03415).
* Nicotinamide => Nicotinate. Nicotinamide + H2O <=> Nicotinate + Ammonia (R01268, EC 3.5.1.19). Catalysed by nicotinamidase/pyrazinamidase: pncA (V6C41_18110).
* NAD+ => Nicotinamide D-ribonucleotide. NAD+ + H2O <=> AMP + Nicotinamide D-ribonucleotide (R00103, EC 3.6.1.9). Catalysed by nucleoside triphosphate diphosphatase: mazG.
* Nicotinamide D-ribonucleotide <=> NAD+. ATP + Nicotinamide D-ribonucleotide <=> Diphosphate + NAD+ (R00137, EC 2.7.7.1, 2.7.7.18). Catalysed by nicotinate-nucleotide adenylyltransferase: nadD; HTH-type transcriptional regulator, transcriptional repressor of NAD biosynthesis genes: nadR.
* NAD+ => NADP+. ATP + NAD+ <=> ADP + NADP+ (R00104, EC 2.7.1.23). Catalysed by NAD+ kinase: nadK (V6C41_11960).
* NAD+ <=> NADP+. NADPH + NAD+ <=> NADP+ + NADH (R00112, EC 1.6.1.1). Catalysed by NAD(P) transhydrogenase: sthA (V6C41_06840).
* NAD+ => Nicotinamide. NAD+ + Histone N6-acetyl-L-lysine + H2O <=> Nicotinamide + Histone-L-lysine + O-Acetyl-ADP-ribose + H+ (R10633, EC 2.3.1.286). Catalysed by NAD-dependent protein deacetylase/lipoamidase: cobB (V6C41_20875).
* NAD+ => Nicotinamide. NAD+ + Protein N6-acetyl-L-lysine + H2O <=> Nicotinamide + Protein lysine + O-Acetyl-ADP-ribose + H+ (R10634, EC 2.3.1.286). Catalysed by NAD-dependent protein deacetylase/lipoamidase: cobB.
* NAD+ <=> NADP+. NADPH + NAD+ + H+ <=> NADP+ + NADH + H+ (R13176, EC 7.1.1.1). Catalysed by proton-translocating NAD(P)+ transhydrogenase subunit alpha: pntA (V6C41_18780); proton-translocating NAD(P)+ transhydrogenase subunit beta: pntB (V6C41_18775).
* Nicotinamide D-ribonucleotide => Nicotinate D-ribonucleotide. Nicotinamide D-ribonucleotide + H2O <=> Nicotinate D-ribonucleotide + Ammonia (R02322, EC 3.5.1.42). Catalysed by nicotinamide-nucleotide amidase: pncC (V6C41_02640).
* Nicotinamide D-ribonucleotide => Nicotinamide-beta-riboside. Nicotinamide D-ribonucleotide + H2O <=> Nicotinamide-beta-riboside + Orthophosphate (R02323, EC 3.1.3.5). Catalysed by 5'-nucleotidase / UDP-sugar diphosphatase: ushA.
* Nicotinamide-beta-riboside <=> Nicotinamide. Nicotinamide-beta-riboside + Orthophosphate <=> Nicotinamide + alpha-D-Ribose 1-phosphate (R02294, EC 2.4.2.1). Catalysed by purine-nucleoside phosphorylase: deoD.
* Nicotinamide-beta-riboside => Nicotinamide D-ribonucleotide. ATP + Nicotinamide-beta-riboside <=> ADP + Nicotinamide D-ribonucleotide (R02324, EC 2.7.1.22). Catalysed by HTH-type transcriptional regulator, transcriptional repressor of NAD biosynthesis genes: nadR.

The pathway described above: Nicotinate and nicotinamide metabolism - Dickeya ananatis
KEGG pathway dad00760
Class: Metabolism > Metabolism of cofactors and vitamins
